Organism: Pan troglodytes

Receptors in cell-cell communication lists:
- [this ligand]: listed by ConnectomeDB2025; inferred from the human pair; PMID 25799045

Ligand: SLAMF8